Neisseria meningitidis alpha14

Carbohydrate-active enzymes of this genome, by CAZy family (locus or protein name [GenBank protein]).
Taxonomy ID: 662598
Lineage: cellular organisms; Bacteria; Pseudomonadati; Pseudomonadota; Betaproteobacteria; Neisseriales; Neisseriaceae; Neisseria; Neisseria meningitidis
Glycoside Hydrolases (GH) in 8 proteins; GlycosylTransferases (GT) in 19 proteins; Carbohydrate Esterases (CE) in 1 proteins; Carbohydrate-Binding Modules (CBM) in 2 proteins

GH3 (1): NMO_0412 [CBA04207.1]
GH23 (2): NMO_0222 (MltE) [CBA03726.1]; NMO_1294 [CBA06711.1]
GH23+CBM50+CBM50 (1): NMO_1138 [CBA06278.1]
GH65 (1): NMO_1651 (MapA) [CBA07734.1]
GH102 (1): NMO_1973 (Gna33) [CBA08669.1]
GH103 (1): NMO_1122 (MltB) [CBA06230.1]
GHnc (1): NMO_1770 (RlpA) [CBA08076.1]
GT2 (3): NMO_0241 (LgtA) [CBA03764.1]; NMO_1069 (fragment) [CBA06087.1]; NMO_1519 (LgtF) [CBA07354.1]
GT4 (5): NMO_0358 [CBA04058.1]; NMO_0729 (fragment) [CBA05119.1]; NMO_0730 (fragment) [CBA05122.1]; NMO_1820 (PglA) [CBA08223.1]; NMO_1520 (RfaK) [CBA07357.1]
GT9 (2): NMO_0022 (RfaC) [CBA03345.1]; NMO_1348 (RfaF) [CBA06870.1]
GT19 (1): NMO_1840 (LpxB) [CBA08281.1]
GT25 (2): NMO_0242 (LgtB) [CBA03766.1]; NMO_0243 (Lgtb2) [CBA03768.1]
GT28 (1): NMO_1618 (MurG) [CBA07641.1]
GT30 (1): NMO_0002 (KdtA) [CBA03305.1]
GT51 (2): NMO_0371 (PonA) [CBA04095.1]; NMO_1683 (MtgA) [CBA07825.1]
GT52 (1): NMO_0817 (IsT) [CBA05377.1]
GT119 (1): NMO_1619 (FtsW) [CBA07644.1]
CE11 (1): NMO_1987 (LpxC) [CBA08706.1]
CBM50+CBM50 (1): NMO_1312 [CBA06762.1]